One subsystem of EMBL GEMs Mycobacterium doricum DSM 44339, a genome-scale metabolic model of Mycobacterium doricum DSM 44339: 4 reactions and 9 genes.
The model file names no subsystems; reactions are grouped by the subsystem or pathway that their identifiers have in BiGG, VMH, KEGG or MetaCyc, so a group may be only a fragment of its pathway.

1. Glutamine synthetase, EC 6.3.1.2
   ATP + L-Glutamate + Ammonium => ADP + L-Glutamine + H+ + Phosphate  (cytosol)
   Genes: WP_085191903.1 or (WP_085191086.1 and WP_085191285.1 and WP_085191293.1 and WP_085192895.1)

2. Glutamate synthase (NADPH), EC 1.4.1.13
   2-Oxoglutarate + L-Glutamine + H+ + NADPH => 2 L-Glutamate + NADP+  (cytosol)
   Genes: WP_085188681.1 and WP_085188683.1

3. Glutamate dehydrogenase  NAD, EC 1.4.1.4
   L-Glutamate + H2O + NAD+ => 2-Oxoglutarate + H+ + NADH + Ammonium  (cytosol)
   Genes: WP_099050183.1

4. Glutamate dehydrogenase (NADP), EC 1.4.1.4
   L-Glutamate + H2O + NADP+ <=> 2-Oxoglutarate + H+ + NADPH + Ammonium  (cytosol)
   Genes: WP_085188121.1

Subsystem: Glutamate metabolism